# Vesicle trafficking > endocytic trafficking > Retromer-mediated protein recycling > BLOC-1 regulatory complex

Organism: Tarenaya hassleriana
Source: MapMan bin assignment (PLAZA 5.0)

Vesicle trafficking > endocytic trafficking > Retromer-mediated protein recycling > BLOC-1 regulatory complex > component BLOS1 (1):
THA.LOC104800780

Vesicle trafficking > endocytic trafficking > Retromer-mediated protein recycling > BLOC-1 regulatory complex > component BLOS2 (1):
- THA.LOC104805112

Identifier: 22.4.2.4
Parent bin: Vesicle trafficking > endocytic trafficking > Retromer-mediated protein recycling
Child terms with annotated genes: Vesicle trafficking > endocytic trafficking > Retromer-mediated protein recycling > BLOC-1 regulatory complex > component BLOS1 (1); Vesicle trafficking > endocytic trafficking > Retromer-mediated protein recycling > BLOC-1 regulatory complex > component BLOS2 (1)
